Inositol phosphate metabolism - Sphingobium sp. TKS
KEGG pathway spht00562
Organism: Sphingobium sp. TKS (Prokaryotes > Bacteria > Alphaproteobacteria > Sphingobium)
Derived from the reference map by orthology, which does not show that the pathway is active here.
Class: Metabolism > Carbohydrate metabolism

Reactions:
  1D-myo-Inositol 3-phosphate => myo-Inositol. 1D-myo-Inositol 3-phosphate + H2O <=> myo-Inositol + Orthophosphate (R01187, EC 3.1.3.25). Catalysed by myo-inositol-1(or 4)-monophosphatase: K426_00955, K426_07915.
  Inositol 1-phosphate => myo-Inositol. Inositol 1-phosphate + H2O <=> myo-Inositol + Orthophosphate (R01185, EC 3.1.3.25). Catalysed by myo-inositol-1(or 4)-monophosphatase: K426_00955, K426_07915.
  3-Oxopropanoate => Acetyl-CoA. 3-Oxopropanoate + CoA + NAD+ <=> Acetyl-CoA + CO2 + NADH + H+ (R00705, EC 1.2.1.18, 1.2.1.27). Catalysed by malonate-semialdehyde dehydrogenase (acetylating) / methylmalonate-semialdehyde dehydrogenase: K426_22059.
  3-Oxopropanoate => Acetyl-CoA. 3-Oxopropanoate + CoA + NADP+ <=> Acetyl-CoA + CO2 + NADPH + H+ (R00706, EC 1.2.1.18). Catalysed by malonate-semialdehyde dehydrogenase (acetylating) / methylmalonate-semialdehyde dehydrogenase: K426_22059.
  Glycerone phosphate => D-Glyceraldehyde 3-phosphate. D-Glyceraldehyde 3-phosphate <=> Glycerone phosphate (R01015, EC 5.3.1.1). Catalysed by triosephosphate isomerase (TIM): K426_15755.
  myo-Inositol 4-phosphate => myo-Inositol. myo-Inositol 4-phosphate + H2O <=> myo-Inositol + Orthophosphate (R01186, EC 3.1.3.25). Catalysed by myo-inositol-1(or 4)-monophosphatase: K426_00955, K426_07915.
  Phytic acid => D-myo-Inositol 1,2,4,5,6-pentakisphosphate. Phytic acid + H2O <=> D-myo-Inositol 1,2,4,5,6-pentakisphosphate + Orthophosphate (R03371, EC 3.1.3.8). Catalysed by 3-phytase: K426_04030.
